Transport, extracellular in Lysinimicrobium mangrovi NBRC 105856
Subsystem of EMBL GEMs Lysinimicrobium mangrovi NBRC 105856, a genome-scale metabolic model of Lysinimicrobium mangrovi NBRC 105856. It holds 32 reactions and 14 genes.
The model file names no subsystems; reactions are grouped by the subsystem or pathway that their identifiers have in BiGG, VMH, KEGG or MetaCyc, so a group may be only a fragment of its pathway.

1. Acetaldehyde reversible transport
   Acetaldehyde [extracellular space] <-> Acetaldehyde [cytosol]
   Genes: none (spontaneous)

2. L alanine reversible transport via proton symport
   L-Alanine [extracellular space] + H+ [extracellular space] <-> L-Alanine [cytosol] + H+ [cytosol]
   Genes: WP_074789075.1

3. D arabinose reversible transport
   D Arabinose [extracellular space] <-> D Arabinose [cytosol]

4. ARGtiDF
   L-Arginine [extracellular space] <-> L-Arginine [cytosol]
   Genes: WP_042216189.1

5. L-asparate transport via proton symport (3 H)
   L-Aspartate [extracellular space] + 3 H+ [extracellular space] -> L-Aspartate [cytosol] + 3 H+ [cytosol]
   Genes: WP_042214107.1

6. Benzoate transport (diffusion)
   Benzoate [extracellular space] <-> Benzoate [cytosol]
   Genes: none (spontaneous)

7. CO2 transporter via diffusion
   CO2 [extracellular space] <-> CO2 [cytosol]
   Genes: none (spontaneous)

8. D lactate transport via proton symport
   H+ [extracellular space] + D-Lactate [extracellular space] <-> H+ [cytosol] + D-Lactate [cytosol]
   Genes: WP_042216350.1

9. Deoxyribose transport via ABC system
   ATP [cytosol] + H2O [cytosol] + Deoxyribose [extracellular space] -> ADP [cytosol] + H+ [cytosol] + Phosphate [cytosol] + Deoxyribose [cytosol]

10. Ethanolamine transport via diffusion  extracellular
   Ethanolamine [extracellular space] <-> Ethanolamine [cytosol]

11. Fumarate transport via proton symport (3 H)
   Fumarate [extracellular space] + 3 H+ [extracellular space] -> Fumarate [cytosol] + 3 H+ [cytosol]
   Genes: WP_042214107.1

12. D-glucose transport in via proton symport
   D-Glucose [extracellular space] + H+ [extracellular space] -> D-Glucose [cytosol] + H+ [cytosol]
   Genes: WP_042216063.1

13. Glyceraldehyde facilitated diffusion
   D-Glyceraldehyde [extracellular space] <-> D-Glyceraldehyde [cytosol]
   Genes: WP_042212167.1

14. Glycerol transport via channel
   Glycerol [cytosol] <-> Glycerol [extracellular space]
   Genes: WP_042212167.1

15. Guanine reversible transport via proton symport
   Guanine [extracellular space] + H+ [extracellular space] -> Guanine [cytosol] + H+ [cytosol]
   Genes: WP_042213228.1

16. H2O transport via diffusion
   H2O [extracellular space] <-> H2O [cytosol]
   Genes: WP_042216319.1 (can also be spontaneous)

17. H2St
   Hydrogen sulfide [extracellular space] <-> Hydrogen sulfide [cytosol]
   Genes: none (spontaneous)

18. Hypoxanthine reversible transport via proton symport
   H+ [extracellular space] + Hypoxanthine [extracellular space] -> H+ [cytosol] + Hypoxanthine [cytosol]
   Genes: WP_042213228.1

19. Potassium reversible transport  via proton symport
   H+ [extracellular space] + Potassium [extracellular space] -> H+ [cytosol] + Potassium [cytosol]
   Genes: WP_042212512.1 or WP_042213321.1 or (WP_042213319.1 and WP_042213321.1)

20. Lactose transport via proton symport
   H+ [extracellular space] + Lactose [extracellular space] <-> H+ [cytosol] + Lactose [cytosol]
   Genes: WP_052405596.1

21. LYStiDF
   L-Lysine [extracellular space] <-> L-Lysine [cytosol]
   Genes: WP_042216189.1

22. Malate transport via proton symport (3 H)
   3 H+ [extracellular space] + L-Malate [extracellular space] -> 3 H+ [cytosol] + L-Malate [cytosol]
   Genes: WP_042214107.1

23. Melibiose transport in via symport
   H+ [extracellular space] + Melibiose [extracellular space] -> H+ [cytosol] + Melibiose [cytosol]

24. Sodium proton antiporter  HNA is 11
   Sodium [cytosol] + H+ [extracellular space] -> H+ [cytosol] + Sodium [extracellular space]
   Genes: WP_081953413.1

25. Ammonia reversible transport
   Ammonium [extracellular space] <-> Ammonium [cytosol]
   Genes: WP_042215353.1 (can also be spontaneous)

26. O2 transport  diffusion
   O2 [extracellular space] <-> O2 [cytosol]
   Genes: none (spontaneous)

27. Spermidine transport out via proton antiport
   Spermidine [cytosol] + H+ [extracellular space] -> H+ [cytosol] + Spermidine [extracellular space]

28. Succintate transport via proton symport (3 H)
   3 H+ [extracellular space] + Succinate [extracellular space] -> 3 H+ [cytosol] + Succinate [cytosol]
   Genes: WP_042214107.1

29. Thiamine transport in via proton symport
   H+ [extracellular space] + Thiamin [extracellular space] -> H+ [cytosol] + Thiamin [cytosol]

30. Urea transport via facilitate diffusion
   Urea [extracellular space] <-> Urea [cytosol]
   Genes: WP_042212167.1

31. Ornithine transport via diffusion
   Ornithine [extracellular space] <-> Ornithine [cytosol]
   Genes: WP_042216189.1

32. Putrescine/ornithine antiporter
   Ornithine [cytosol] + Putrescine [extracellular space] <-> Putrescine [cytosol] + Ornithine [extracellular space]

Genes: WP_074789075.1, WP_042216189.1, WP_042214107.1, WP_042216350.1, WP_042216063.1, WP_042212167.1, WP_042213228.1, WP_042216319.1, WP_042212512.1, WP_042213321.1, WP_042213319.1, WP_052405596.1, WP_081953413.1, WP_042215353.1